A KEGG organism pathway
Organism: Komagataeibacter nataicola (Prokaryotes > Bacteria > Alphaproteobacteria > Komagataeibacter)
Genes are placed on KEGG's reference pathway by orthology. The organism may not use every step.

## Reactions
* beta-Alanine => Pantothenate. ATP + (R)-Pantoate + beta-Alanine <=> AMP + Diphosphate + Pantothenate (R02473, EC 6.3.2.1). Catalysed by pantoate--beta-alanine ligase: B0W47_11135.
* 5,6-Dihydrouracil <=> 3-Ureidopropionate. 5,6-Dihydrouracil + H2O <=> 3-Ureidopropionate (R02269, EC 3.5.2.2). Catalysed by dihydropyrimidinase: B0W47_13545.
* 3-Ureidopropionate <=> beta-Alanine. 3-Ureidopropionate + H2O <=> beta-Alanine + CO2 + Ammonia (R00905, EC 3.5.1.6). Catalysed by beta-ureidopropionase / N-carbamoyl-L-amino-acid hydrolase: B0W47_15790.
* 3-Aminopropanal => beta-Alanine. 3-Aminopropanal + NAD+ + H2O <=> beta-Alanine + NADH + H+ (R00904, EC 1.2.1.3). Catalysed by aldehyde dehydrogenase (NAD+): B0W47_06410.
* Spermidine => 1,3-Diaminopropane + 4-Aminobutyraldehyde. Spermidine + Oxygen + H2O <=> 1,3-Diaminopropane + 4-Aminobutyraldehyde + Hydrogen peroxide (R01914, EC 1.5.99.6). Catalysed by spermidine dehydrogenase: B0W47_06455.
* 4-Aminobutyraldehyde => 4-Aminobutanoate. 4-Aminobutyraldehyde + NAD+ + H2O <=> 4-Aminobutanoate + NADH + H+ (R02549, EC 1.2.1.3). Catalysed by aldehyde dehydrogenase (NAD+): B0W47_06410.

The pathway described above: beta-Alanine metabolism - Komagataeibacter nataicola
KEGG pathway kna00410
Class: Metabolism > Metabolism of other amino acids
